Jcr4S02384.70 targets
Jatropha curcas, PlantRegMap

Method: promoter scan with the factor's binding motif, no further support

Genes with the motif in their promoter (518):
Jcr4S01820.40, Jcr4S10893.10, Jcr4S15381.30, Jcr4S00123.10, Jcr4S07180.20, Jcr4S05821.20, Jcr4S08923.10, Jcr4S00491.80, Jcr4S23874.10, Jcr4S00907.60, Jcr4S00172.160, Jcr4S08351.10, Jcr4S02532.80, Jcr4S23222.10, Jcr4S20380.10, Jcr4S06097.10, Jcr4S06532.20, Jcr4S16953.10, Jcr4S00167.90, Jcr4S00080.60, Jcr4S12859.50, Jcr4S00933.10, Jcr4S03163.10, Jcr4S17314.10, Jcr4U34163.10,
Jcr4S00529.40, Jcr4S02545.70, Jcr4S03208.30, Jcr4S07694.30, Jcr4S02587.30, Jcr4S05165.30, Jcr4S01187.20, Jcr4S00297.70, Jcr4S03571.20, Jcr4S00945.70, Jcr4S00093.40, Jcr4S27502.10, Jcr4S00476.80, Jcr4S00141.90, Jcr4S00003.360, Jcr4S00576.30, Jcr4S10074.20, Jcr4S08363.10, Jcr4S09833.10, Jcr4S07508.10, Jcr4S04655.30, Jcr4S02999.60, Jcr4S08591.10, Jcr4S24241.10, Jcr4S00284.40,
Jcr4S07286.20, Jcr4S05111.30, Jcr4S02222.10, Jcr4S03466.20, Jcr4S07327.10, Jcr4S04429.10, Jcr4S05652.10, Jcr4S03135.10, Jcr4S00275.40, Jcr4S01180.40, Jcr4S00038.160, Jcr4S16285.20, Jcr4S13227.20, Jcr4S00757.40, Jcr4S18950.10, Jcr4S13720.10, Jcr4S03518.40, Jcr4S01876.60, Jcr4S02854.10, Jcr4S01278.10, Jcr4S00197.150, Jcr4S00034.50, Jcr4S02124.10, Jcr4S01045.10, Jcr4S04178.30,
Jcr4S12296.20, Jcr4S08626.10, Jcr4S02312.30, Jcr4S20621.10, Jcr4S05689.40, Jcr4S06312.30, Jcr4S03493.70, Jcr4S13928.20, Jcr4S05936.20, Jcr4S07026.30, Jcr4U31319.20, Jcr4S08686.10, Jcr4S03307.50, Jcr4S04737.10, Jcr4U31372.20, Jcr4S00053.80, Jcr4S04625.40, Jcr4S00703.30, Jcr4S17092.10, Jcr4S04398.50, Jcr4S02851.30, Jcr4S00042.160, Jcr4U29908.10, Jcr4S12689.30, Jcr4S00905.30,
Jcr4S00036.260, Jcr4S04532.10, Jcr4S00137.40, Jcr4S10051.30, Jcr4S07665.30, Jcr4S16995.40, Jcr4S00101.20, Jcr4U33184.10, Jcr4S12092.30, Jcr4S02590.70, Jcr4S01026.100, Jcr4S00141.60, Jcr4S02548.50, Jcr4S00982.110, Jcr4U29448.30, Jcr4S02026.40, Jcr4S00009.70, Jcr4S09686.60, Jcr4S07805.10, Jcr4S05252.40, Jcr4S04110.20, Jcr4S03596.20, Jcr4S00142.10, Jcr4S13215.20, Jcr4S00043.70,
Jcr4S17700.10, Jcr4S00478.20, Jcr4S11127.10, Jcr4S26600.30, Jcr4S10672.10, Jcr4S00673.30, Jcr4S10321.10, Jcr4S15642.20, Jcr4S06236.40, Jcr4S00719.130, Jcr4S02537.40, Jcr4S01799.20, Jcr4S21443.10, Jcr4S05755.30, Jcr4S00170.180, Jcr4S05221.30, Jcr4S13013.30, Jcr4S03204.30, Jcr4S00002.490, Jcr4S02210.20, Jcr4S02161.20, Jcr4S00899.30, Jcr4S03390.20, Jcr4S02875.30, Jcr4S01139.60,
Jcr4S01620.10, Jcr4S08055.30, Jcr4S00106.60, Jcr4S11523.20, Jcr4S15774.40, Jcr4S02999.50, Jcr4S01509.20, Jcr4S03252.20, Jcr4S00266.40, Jcr4S00929.20, Jcr4S05937.20, Jcr4S01670.20, Jcr4S07099.20, Jcr4S15938.20, Jcr4S00118.160, Jcr4S00957.40, Jcr4S07487.20, Jcr4S03549.20, Jcr4S13140.30, Jcr4S04223.20, Jcr4S12974.30, Jcr4S07358.40, Jcr4S00135.30, Jcr4S01954.40, Jcr4S01862.20,
Jcr4S02697.20, Jcr4S00538.30, Jcr4S02283.20, Jcr4S00053.310, Jcr4S03888.20, Jcr4S00150.90, Jcr4S01186.110, Jcr4S00038.70, Jcr4S05620.10, Jcr4S10350.10, Jcr4S16988.10, Jcr4S15982.20, Jcr4S03292.20, Jcr4S00552.150, Jcr4S02358.50, Jcr4S03387.10, Jcr4S16126.60, Jcr4S00296.90, Jcr4S05404.40, Jcr4S16850.20, Jcr4S08338.30, Jcr4S07050.20, Jcr4S01203.20, Jcr4S00874.50, Jcr4S01556.70,
Jcr4S02081.40, Jcr4S08278.20, Jcr4S16231.10, Jcr4U37202.10, Jcr4S04595.10, Jcr4S19124.10, Jcr4S26646.10, Jcr4U31095.20, Jcr4S01475.30, Jcr4S02150.20, Jcr4S01509.10, Jcr4S01743.60, Jcr4S00193.10, Jcr4S01573.100, Jcr4S25948.10, Jcr4S06973.30, Jcr4S21139.10, Jcr4S11659.20, Jcr4S00542.110, Jcr4S14193.10, Jcr4S22003.20, Jcr4S06949.20, Jcr4S04723.10, Jcr4S02912.30, Jcr4S20160.20,
Jcr4U30995.30, Jcr4S03171.50, Jcr4S01508.40, Jcr4S00061.60, Jcr4S02641.50, Jcr4S01363.50, Jcr4S00686.90, Jcr4S07722.10, Jcr4S03062.10, Jcr4S00730.90, Jcr4S21284.10, Jcr4S00192.90, Jcr4S02712.10, Jcr4S00031.100, Jcr4S03610.10, Jcr4S04996.10, Jcr4S03988.10, Jcr4S03186.40, Jcr4S02532.70, Jcr4S00573.40, Jcr4S00842.10, Jcr4S13691.20, Jcr4S02310.40, Jcr4S27747.10, Jcr4S00213.70,
Jcr4S07832.30, Jcr4S10187.20, Jcr4S11637.10, Jcr4S15102.40, Jcr4S01532.40, Jcr4S00138.70, Jcr4S05415.80, Jcr4S02711.20, Jcr4U30420.10, Jcr4S02214.20, Jcr4S01134.30, Jcr4S16728.20, Jcr4S01285.140, Jcr4S09706.30, Jcr4S14046.10, Jcr4U29208.20, Jcr4S00431.40, Jcr4S26568.10, Jcr4U29301.10, Jcr4S05353.20, Jcr4S02532.60, Jcr4S02794.60, Jcr4S04095.10, Jcr4S03835.20, Jcr4S00603.60,
Jcr4S16390.20, Jcr4U29046.40, Jcr4S13297.20, Jcr4S25125.10, Jcr4S01894.10, Jcr4S03675.30, Jcr4S00401.90, Jcr4S05080.10, Jcr4S01196.10, Jcr4S20309.20, Jcr4S00053.290, Jcr4S15729.10, Jcr4S01974.120, Jcr4S04316.10, Jcr4S10989.10, Jcr4S05593.40, Jcr4S01292.10, Jcr4S11127.20, Jcr4S01930.10, Jcr4S10259.20, Jcr4S10932.30, Jcr4S17045.10, Jcr4S00155.100, Jcr4S00045.40, Jcr4S08247.30,
Jcr4S27233.20, Jcr4S15587.10, Jcr4S00334.60, Jcr4S00008.390, Jcr4U29314.10, Jcr4S00981.30, Jcr4S00939.30, Jcr4S01358.10, Jcr4S02985.60, Jcr4S09079.30, Jcr4S02805.100, Jcr4S12738.20, Jcr4S26600.20, Jcr4S00535.130, Jcr4S07494.10, Jcr4S21498.10, Jcr4S03342.50, Jcr4S04261.20, Jcr4S15600.10, Jcr4S07275.10, Jcr4S26942.10, Jcr4S06973.20, Jcr4U31108.10, Jcr4S02581.40, Jcr4S09654.20,
Jcr4S07195.30, Jcr4S01994.50, Jcr4S13826.10, Jcr4S03665.50, Jcr4S00799.90, Jcr4S06089.10, Jcr4S00425.50, Jcr4S13626.20, Jcr4S08802.60, Jcr4S23164.10, Jcr4S02750.30, Jcr4S09771.10, Jcr4S00969.70, Jcr4S00182.110, Jcr4S12411.10, Jcr4S03251.10, Jcr4S03537.20, Jcr4U31115.10, Jcr4U29226.30, Jcr4S06960.10, Jcr4S00067.120, Jcr4S08404.10, Jcr4S21278.50, Jcr4S20032.20, Jcr4S19867.20,
Jcr4S07307.30, Jcr4S02538.20, Jcr4S03900.60, Jcr4S12451.10, Jcr4S02861.20, Jcr4S05688.10, Jcr4S16119.10, Jcr4S01018.30, Jcr4S09697.10, Jcr4S10696.30, Jcr4S03516.30, Jcr4S00441.70, Jcr4S01391.50, Jcr4S00297.100, Jcr4S00379.160, Jcr4S19691.10, Jcr4S12017.30, Jcr4S00160.120, Jcr4S01941.50, Jcr4S05997.10, Jcr4S00223.80, Jcr4S03173.10, Jcr4S04746.10, Jcr4S02314.30, Jcr4S03335.20,
Jcr4S00034.200, Jcr4S06930.40, Jcr4S05712.20, Jcr4S01404.60, Jcr4S02683.30, Jcr4S00686.20, Jcr4S00314.100, Jcr4S00736.160, Jcr4S00922.40, Jcr4S05780.20, Jcr4S04623.30, Jcr4S06868.20, Jcr4S05038.20, Jcr4S08026.10, Jcr4S03548.10, Jcr4S06249.10, Jcr4S06156.20, Jcr4S00008.110, Jcr4S00006.70, Jcr4S00552.80, Jcr4S00585.50, Jcr4S02330.10, Jcr4S06453.20, Jcr4S09440.10, Jcr4S09032.20,
Jcr4S02802.50, Jcr4S00177.50, Jcr4U29912.10, Jcr4S00811.120, Jcr4S01180.50, Jcr4S00406.70, Jcr4S02344.60, Jcr4S01616.20, Jcr4S02370.100, Jcr4S01531.20, Jcr4S01826.20, Jcr4S00253.140, Jcr4S00167.130, Jcr4S14279.10, Jcr4S02905.20, Jcr4S12360.10, Jcr4S11523.10, Jcr4S03773.10, Jcr4S04376.50, Jcr4S04539.10, Jcr4S21267.10, Jcr4S06116.30, Jcr4S02905.10, Jcr4S01203.70, Jcr4S15805.10,
Jcr4S11182.20, Jcr4S01962.90, Jcr4S03790.40, Jcr4S06304.20, Jcr4S08055.20, Jcr4S04873.20, Jcr4S24221.10, Jcr4S00027.160, Jcr4S00418.80, Jcr4S02370.90, Jcr4S03172.20, Jcr4S02405.30, Jcr4S00398.90, Jcr4S15139.10, Jcr4S04448.10, Jcr4S15579.10, Jcr4U30885.10, Jcr4S02490.20, Jcr4S24285.10, Jcr4S01542.10, Jcr4U31032.10, Jcr4S00065.190, Jcr4S13186.20, Jcr4U34365.10, Jcr4S01352.90,
Jcr4S02669.60, Jcr4S00633.60, Jcr4S01985.60, Jcr4S10259.30, Jcr4S06561.10, Jcr4S03000.20, Jcr4S14860.10, Jcr4S00053.10, Jcr4S00038.140, Jcr4S00009.10, Jcr4S00208.310, Jcr4S00901.40, Jcr4S07297.50, Jcr4S00038.80, Jcr4S00758.20, Jcr4S12033.20, Jcr4U34732.10, Jcr4S02545.10, Jcr4S00052.80, Jcr4S03069.10, Jcr4S00455.60, Jcr4S25271.10, Jcr4S02652.20, Jcr4S03659.20, Jcr4S06509.20,
Jcr4S03945.10, Jcr4U30353.10, Jcr4S00045.10, Jcr4S19594.10, Jcr4S05245.20, Jcr4S00190.120, Jcr4S01071.40, Jcr4S00021.370, Jcr4S02112.20, Jcr4S06419.10, Jcr4S25528.10, Jcr4S02148.30, Jcr4S10538.20, Jcr4S12201.10, Jcr4S01509.70, Jcr4S01157.10, Jcr4S10347.20, Jcr4S00021.40, Jcr4S00174.80, Jcr4S00241.90, Jcr4S00911.10, Jcr4S03177.20, Jcr4S01288.50, Jcr4S00782.30, Jcr4S02163.30,
Jcr4S05023.10, Jcr4S02741.20, Jcr4S00273.150, Jcr4S00985.20, Jcr4S00218.40, Jcr4S00138.50, Jcr4S27412.10, Jcr4S05303.30, Jcr4S00982.100, Jcr4S00998.60, Jcr4S01276.90, Jcr4S22921.10, Jcr4S03149.70, Jcr4S03731.10, Jcr4U38951.10, Jcr4S00205.140, Jcr4S00101.60, Jcr4S00576.40
